A KEGG organism pathway
Organism: Ruania alkalisoli (Prokaryotes > Bacteria > Actinomycetota > Ruania)
The steps and any description are KEGG's general ones. This genome's genes are matched to them by orthology.

## Reactions
- Succinate + Quinone => Fumarate + Hydroquinone. Quinone + Succinate <=> Hydroquinone + Fumarate (R02164, EC 1.3.5.1). Catalysed by succinate dehydrogenase flavoprotein subunit: IM660_13545, IM660_16020; succinate dehydrogenase iron-sulfur subunit: IM660_13540; succinate dehydrogenase cytochrome b subunit: IM660_13550.
- Ubiquinone + NADH + H+ => Ubiquinol + NAD+. Ubiquinone + NADH + H+ + 4 H+ <=> Ubiquinol + NAD+ + 4 H+ (R11945, EC 7.1.1.2). Catalysed by NADH-quinone oxidoreductase subunit A: IM660_15525; NADH-quinone oxidoreductase subunit B: IM660_15520; NADH-quinone oxidoreductase subunit C: IM660_15515; NADH-quinone oxidoreductase subunit D: IM660_15510; NADH-quinone oxidoreductase subunit E: nuoE (IM660_15505); NADH-quinone oxidoreductase subunit F: nuoF (IM660_15500); NADH-quinone oxidoreductase subunit G: IM660_15495; NADH-quinone oxidoreductase subunit H: nuoH (IM660_15490); NADH-quinone oxidoreductase subunit I: nuoI (IM660_15485); NADH-quinone oxidoreductase subunit J: IM660_15480; NADH-quinone oxidoreductase subunit K: nuoK (IM660_15475); NADH-quinone oxidoreductase subunit L: nuoL (IM660_15470); NADH-quinone oxidoreductase subunit M: IM660_15465; NADH-quinone oxidoreductase subunit N: nuoN (IM660_15460).

## Other genes on the map
- IM660_03610: inorganic diphosphatase [K01507; EC 3.6.1.1]
- ppk2 (IM660_07255): polyphosphate kinase 2 [K22468; EC 2.7.4.34]
- IM660_08370: COX15/CtaA family protein [K02259; EC 1.17.99.9]
- IM660_09155: protoheme IX farnesyltransferase [K02257; EC 2.5.1.141]
- IM660_10470: heme-copper oxidase subunit III [K02276; EC 7.1.1.9]
- IM660_10475: c-type cytochrome [K03889; EC 7.1.1.8]
- IM660_10480: Rieske (2Fe-2S) protein [K03890; EC 7.1.1.8]
- IM660_10485: ubiquinol-cytochrome c reductase cytochrome b subunit [K03891; EC 7.1.1.8]
- IM660_10495: cytochrome c oxidase subunit 4 [K27109; EC 7.1.1.9]
- ctaD (IM660_10500): cytochrome c oxidase subunit I [K02274; EC 7.1.1.9]
- coxB (IM660_10505): cytochrome c oxidase subunit II [K02275; EC 7.1.1.9]
- IM660_12255: cytochrome ubiquinol oxidase subunit I [K00425; EC 7.1.1.7]
- cydB (IM660_12260): cytochrome d ubiquinol oxidase subunit II [K00426; EC 7.1.1.7]
- IM660_13345: F0F1 ATP synthase subunit epsilon [K02114]
- atpD (IM660_13350): F0F1 ATP synthase subunit beta [K02112; EC 7.1.2.2, 7.2.2.1]
- IM660_13355: F0F1 ATP synthase subunit gamma [K02115]
- IM660_13360: F0F1 ATP synthase subunit alpha [K02111; EC 7.1.2.2, 7.2.2.1]
- IM660_13365: F0F1 ATP synthase subunit delta [K02113]
- IM660_13370: F0F1 ATP synthase subunit B [K02109]
- atpE (IM660_13375): ATP synthase F0 subunit C [K02110]
- atpB (IM660_13380): F0F1 ATP synthase subunit A [K02108]
- IM660_14865: NAD(P)/FAD-dependent oxidoreductase [K03885; EC 1.6.5.9]
- IM660_16355: RNA degradosome polyphosphate kinase [K00937; EC 2.7.4.1]
- IM660_19485: FAD-dependent oxidoreductase [K03885; EC 1.6.5.9]

## Compounds on the reference map, across all species
H2O; ATP; NAD+; NADH; Oxygen; ADP; Orthophosphate; Diphosphate; Succinate; H+; Fumarate; Triphosphate

The pathway described above: Oxidative phosphorylation - Ruania alkalisoli
KEGG pathway halt00190
Class: Metabolism > Energy metabolism

## Modules complete in this genome
- NADH:quinone oxidoreductase, prokaryotes (M00144)
- Cytochrome bc1 complex respiratory unit (M00151)
- Cytochrome c oxidase, prokaryotes (M00155)
- F-type ATPase, prokaryotes and chloroplasts (M00157)
